S-adenosyl-L-methionine biosynthesis in Aurantiacibacter zhengii

Class: Amino-acid biosynthesis. Proteins placed by automatic annotation (unreviewed entries).

Sub-pathway: S-adenosyl-L-methionine from L-methionine
Step 1 of 1: methionine adenosyltransferase (EC 2.5.1.6). Genes: metK (D2V07_08665, A0A418NTM2)
  L-methionine + ATP + H2O = S-adenosyl-L-methionine + phosphate + diphosphate [RHEA:21080]
